Protoporphyrin-IX biosynthesis in Tautonia plasticadhaerens

Class: Porphyrin-containing compound metabolism. Proteins placed by automatic annotation (unreviewed entries).

Sub-pathway: 5-aminolevulinate from L-glutamyl-tRNA(Glu)
Step 1 of 2: glutamyl-tRNA reductase (EC 1.2.1.70). Genes: hemA (ElP_45300, A0A518H711)
  (S)-4-amino-5-oxopentanoate + tRNA(Glu) + NADP(+) = L-glutamyl-tRNA(Glu) + NADPH + H(+) [RHEA:12344]
Step 2 of 2: glutamate-1-semialdehyde 2,1-aminomutase (EC 5.4.3.8). Genes: hemL (ElP_31900, A0A518H384)
  (S)-4-amino-5-oxopentanoate = 5-aminolevulinate [RHEA:14265]

Sub-pathway: coproporphyrinogen-III from 5-aminolevulinate
Step 1 of 4: porphobilinogen synthase (EC 4.2.1.24). Genes: hemB (ElP_19990, A0A518GZV8)
  2 5-aminolevulinate = porphobilinogen + 2 H2O + H(+) [RHEA:24064]
Step 4 of 4: uroporphyrinogen decarboxylase (EC 4.1.1.37). Genes: hemE (ElP_38530, A0A518H546)
  uroporphyrinogen III + 4 H(+) = coproporphyrinogen III + 4 CO2 [RHEA:19865]
